Glycine, serine, alanine, and threonine metabolism in Rhizobium oryzae B4P
Subsystem of EMBL GEMs Rhizobium oryzae B4P, a genome-scale metabolic model of Rhizobium oryzae B4P. It holds 3 reactions and 3 genes.
The model file names no subsystems; reactions are grouped by the subsystem or pathway that their identifiers have in BiGG, VMH, KEGG or MetaCyc, so a group may be only a fragment of its pathway.

- L-Homoserine + NAD+ ⇌ L-Aspartate 4-semialdehyde + H+ + NADH in the cytosol. HSDx (EC 1.1.1.3), encoded by WP_085424197.1.
- L-Allo-threonine → Acetaldehyde + Glycine in the cytosol. L-allo-Threonine Aldolase (EC 4.1.2.5), encoded by WP_085420192.1 or WP_085422982.1.
- L-Threonine → Acetaldehyde + Glycine in the cytosol. Threonine aldolase (EC 4.1.2.5), encoded by WP_085420192.1 or WP_085422982.1.

Genes: WP_085424197.1, WP_085420192.1, WP_085422982.1